One subsystem of EMBL GEMs Cellvibrio mixtus subsp mixtus J3 8, a genome-scale metabolic model of Cellvibrio mixtus subsp mixtus J3 8: 3 reactions and 2 genes.
The model file names no subsystems; reactions are grouped by the subsystem or pathway that their identifiers have in BiGG, VMH, KEGG or MetaCyc, so a group may be only a fragment of its pathway.

- 3 H2O + Alpha L Arabinan -> 3 L-Arabinose in the extracellular space. Alpha N arabinofuranosidase, encoded by WP_039918287.1.
- 2-Methylcitrate <-> Methylisocitrate in the cytosol. Methyl cis aconitase, no gene assigned.
- 2 H2O + Dextrin -> 2 D-Glucose in the cytosol. Maltodextrin glucosidase  dextrin, encoded by WP_039912604.1.

Genes: WP_039918287.1, WP_039912604.1

Subsystem: Carbohydrates and related molecules